LOC107426223 targets
Ziziphus jujuba, PlantRegMap

Product: probable WRKY transcription factor 47
Method: promoter scan with the factor's binding motif, no further support

Genes with the motif in their promoter (436):
LOC107426254, LOC107414115, LOC107435457, LOC107416386, LOC107421003, LOC107404015, LOC107411475, LOC107413670, LOC107416355, LOC107416048, LOC107408484, LOC107415526, LOC107428570, LOC107422783, LOC107411680, LOC107405003, LOC107409068, LOC107416674, LOC107416962, LOC107422408, LOC107411659, LOC107420233, LOC107418502, LOC107421772, LOC107419478,
LOC107405906, LOC107434025, LOC107409120, LOC107429729, LOC107410742, LOC107403411, LOC107408274, LOC107405540, LOC107416890, LOC107423738, LOC107430642, LOC107431238, LOC107430392, LOC107404090, LOC107421918, LOC107429512, LOC107425424, LOC107433600, LOC107411742, LOC107424819, LOC107415135, LOC107431168, LOC107428042, LOC107420638, LOC107422398,
LOC107404262, LOC107410355, LOC107429199, LOC107429403, LOC107415319, LOC107408166, LOC107417850, LOC107403336, LOC107414475, LOC107403915, LOC107405288, LOC107430278, LOC107434087, LOC107435947, LOC107403992, LOC107434933, LOC107415214, LOC107430025, LOC107427879, LOC107409577, LOC107403334, LOC107416473, LOC107423493, LOC107405237, LOC107411151,
LOC107420887, LOC107422450, LOC107408880, LOC107417013, LOC107407474, LOC107416904, LOC107427663, LOC107423386, LOC107415426, LOC107417944, LOC107433687, LOC107432268, LOC107424085, LOC107430070, LOC107421917, LOC107407248, LOC107407717, LOC107433662, LOC107418367, LOC107404335, LOC107426508, LOC107435924, LOC107411446, LOC107419535, LOC107419639,
LOC107417532, LOC107410364, LOC107403371, LOC107407143, LOC107427097, LOC107425529, LOC107422409, LOC107428901, LOC107420927, LOC107404054, LOC107428909, LOC107418062, LOC107417762, LOC107418285, LOC107426159, LOC107423979, LOC107428446, LOC107408639, LOC107429798, LOC107403564, LOC107417505, LOC107435695, LOC107427616, LOC107415092, LOC107415683,
LOC107408908, LOC107409320, LOC107414982, LOC107403413, LOC107419720, LOC107432598, LOC107430921, LOC107421380, LOC107411846, LOC107433408, LOC107404049, LOC107432764, LOC107425351, TRNAA-AGC, LOC107433828, LOC107425205, LOC107428953, LOC107408970, LOC107405834, LOC107432103, LOC107420197, LOC107417509, LOC107430740, LOC107426202, LOC107433531,
LOC107422399, LOC107418958, LOC107429654, LOC107434042, LOC107434796, LOC107427896, LOC107414188, LOC107404146, LOC107425083, LOC107416842, LOC107419769, LOC107413896, LOC107403670, LOC107420463, LOC107416192, LOC107404719, LOC107426499, LOC107403542, LOC107435788, LOC107403920, LOC107416057, LOC107404216, LOC107406373, LOC107433282, LOC107430916,
LOC107422184, LOC107405586, LOC107409671, LOC107416264, LOC107413306, LOC107414793, LOC107426753, LOC107416781, LOC107426633, LOC107422714, LOC107425142, LOC107419804, LOC107417040, LOC107416077, LOC107435674, LOC107435026, LOC107404307, LOC107407458, LOC107432981, LOC107407245, LOC107431817, LOC107416241, TRNAD-GUC, LOC107405315, LOC107404553,
LOC107423275, LOC107428530, LOC107416064, LOC107432158, LOC107431647, LOC107404825, LOC107408055, LOC107415151, LOC107422790, LOC107404986, LOC107404787, LOC107420248, LOC107429605, LOC107433855, LOC107409263, LOC107420172, LOC107422043, LOC107404178, LOC107403256, LOC107432841, LOC107423531, LOC107428600, LOC107435452, LOC107428422, LOC107426277,
LOC107419200, LOC107410048, LOC107427813, LOC107413378, LOC107427619, LOC107431470, LOC107413945, LOC107433351, LOC107405542, LOC107417304, LOC107417767, LOC107423654, LOC107417878, LOC107420585, LOC107418547, LOC107429673, LOC107406586, LOC107408435, LOC107430594, LOC107427091, LOC107409821, LOC107408357, LOC107405926, LOC107435890, LOC107428146,
LOC107412867, LOC107434739, LOC107426590, LOC107416255, LOC107413444, LOC107411799, LOC107414595, LOC107408550, LOC107410327, LOC107432846, TRNAR-ACG, LOC107429592, LOC107421710, LOC107429276, LOC107435165, LOC107429660, LOC107433308, LOC107411761, LOC107434344, LOC107432791, LOC107403811, LOC107403401, LOC107434870, LOC107411384, LOC107418801,
LOC107406338, LOC107411675, LOC107422261, LOC107409174, LOC107431030, LOC107407255, LOC107435919, LOC107431271, LOC107425554, LOC107415096, LOC107406352, LOC107408922, LOC107426466, LOC107425409, LOC107404989, LOC107414206, LOC107411954, LOC107432441, LOC107433317, LOC107429079, LOC107410530, LOC107418318, LOC107416101, LOC107419310, LOC107416018,
LOC107422356, LOC107434653, LOC107409563, LOC107417500, LOC107435743, LOC107427614, LOC107435312, LOC107432477, LOC107413102, LOC107414201, LOC107407259, LOC107431018, LOC107415239, LOC107428868, LOC107417697, LOC107430761, LOC107419750, LOC107407390, LOC107414541, LOC107417826, LOC107427529, LOC107420545, LOC107421099, LOC107412255, LOC107422902,
LOC107417600, LOC107429955, LOC107425434, LOC107430578, LOC107417320, LOC107431174, LOC107415718, LOC107418033, LOC107404284, LOC107428178, LOC107417764, LOC107416375, LOC107407367, LOC107421793, LOC107429118, LOC107424792, LOC107412684, LOC107417716, LOC107432155, LOC107409325, LOC107416947, LOC107419024, LOC107413605, LOC107427834, LOC107405527,
LOC107427528, LOC107407375, LOC107415778, LOC107412042, LOC107423116, LOC107416079, LOC107406110, LOC107432628, LOC107430464, LOC107414034, LOC107404390, LOC107431671, LOC107415168, LOC107415194, LOC107424479, LOC107421789, LOC107414002, LOC107418539, LOC107411654, LOC107420095, LOC107409330, LOC107429398, LOC107429817, LOC107408910, LOC107423065,
LOC107422504, LOC107408868, LOC107435337, LOC107415150, LOC107415171, LOC107409979, LOC107434798, LOC107421834, LOC107435997, LOC107420813, LOC107419758, LOC107423945, LOC107429412, LOC107432927, LOC107423582, LOC107431991, LOC107415807, LOC107433367, LOC107422623, LOC107411685, TRNAL-UAA, LOC107433877, LOC107411865, TRNAC-GCA, LOC107408157,
LOC107433786, LOC107409004, LOC107409020, LOC107424515, LOC107416422, LOC107417770, LOC107419793, LOC107413838, LOC107433073, LOC107429015, LOC107422463, LOC107418936, LOC107430031, LOC107409922, LOC107434525, LOC107429606, LOC107425228, LOC107428172, LOC107426644, LOC107435051, LOC107422070, LOC107410170, LOC107409482, LOC107427342, LOC107432938,
LOC107421427, LOC107435448, LOC107414040, LOC107412980, LOC107415010, LOC107419584, LOC107430290, LOC107419659, LOC107420065, LOC107428955, LOC107428911
